Organism: Alishewanella agri BL06. Proteins placed by automatic annotation (unreviewed entries).

Member: aconitate hydratase (EC 4.2.1.3); 2-methylisocitrate dehydratase (EC 4.2.1.99). Genes: AGRI_13236 (I9P0E5)
  citrate = D-threo-isocitrate [RHEA:10336]
  (2S,3R)-3-hydroxybutane-1,2,3-tricarboxylate = 2-methyl-cis-aconitate + H2O [RHEA:17941]
Member: methylisocitrate lyase (EC 4.1.3.30). Genes: prpB (AGRI_03699, I8U9L4)
  (2S,3R)-3-hydroxybutane-1,2,3-tricarboxylate = pyruvate + succinate [RHEA:16809]

Pathway: propanoate degradation (organic acid metabolism) in Alishewanella agri BL06.
